A KEGG organism pathway
Organism: Cupriavidus gilardii (Prokaryotes > Bacteria > Betaproteobacteria > Cupriavidus)
The steps and any description are KEGG's general ones. This genome's genes are matched to them by orthology.

[Reactions]
* O-1-Alk-1-enyl-2-acyl-sn-glycero-3-phosphoethanolamine => 1-Alkenyl-2-acylglycerol. O-1-Alk-1-enyl-2-acyl-sn-glycero-3-phosphoethanolamine + H2O <=> 1-Alkenyl-2-acylglycerol + Ethanolamine phosphate (R07381, EC 3.1.4.3). Catalysed by phospholipase C: plcC (CR3_3880), plcC (CR3_3843), plcC (CR3_3844).
* O-1-Alk-1-enyl-2-acyl-sn-glycero-3-phosphoethanolamine => 2-Acyl-1-(1-alkenyl)-sn-glycero-3-phosphate. O-1-Alk-1-enyl-2-acyl-sn-glycero-3-phosphoethanolamine + H2O <=> 2-Acyl-1-(1-alkenyl)-sn-glycero-3-phosphate + Ethanolamine (R07385, EC 3.1.4.4). Catalysed by phospholipase D1/2: CR3_4461.

The pathway described above: Ether lipid metabolism - Cupriavidus gilardii
KEGG pathway cgd00565
Class: Metabolism > Lipid metabolism
